# Basal transcription factors - Tetranychus urticae (two-spotted spider mite)
KEGG pathway tut03022
Organism: Tetranychus urticae (two-spotted spider mite) (Eukaryotes > Animals > other Arthropods > Chelicerates)
The steps and any description are KEGG's general ones. This genome's genes are matched to them by orthology.
Class: Genetic Information Processing > Transcription

[Genes]
* TfIIA-L (107360458): transcription initiation factor IIA subunit 1 [K03122]
* 107369125: transcription initiation factor IIA subunit 2 [K03123]
* 107369047: transcription initiation factor IIA subunit 2 [K03123]
* TfIIB (107368549): transcription initiation factor IIB [K03124]
* 107359197: TATA box-binding protein-like protein 1 [K03120]
* 107363818: TATA box-binding protein-like protein 1 [K03120]
* 107370089: TATA box-binding protein-like protein 1 [K03120]
* 107370765: uncharacterized protein LOC107370765 [K03120]
* 107370512: TATA box-binding protein-like protein 1 [K03120]
* 107370545: TATA box-binding protein-like protein 1 [K03120]
* 107370546: TATA-box-binding protein-like protein 1 [K03120]
* Tbp (107369871): TATA-box-binding protein [K03120]
* 112539815: TATA box-binding protein-like protein 1 [K03120]
* Taf1 (107366421): transcription initiation factor TFIID subunit 1-like [K03125; EC 2.3.1.48, 2.7.11.1]
* Taf2 (107361326): transcription initiation factor TFIID subunit 2 [K03128]
* Taf7 (107367784): transcription initiation factor TFIID subunit 7 [K03132]
* Taf8 (107364620): transcription initiation factor TFIID subunit 8 [K14649]
* 107362419: transcription initiation factor TFIID subunit 10b [K03134]
* 107362964: TAF5-like RNA polymerase II p300/CBP-associated factor-associated factor 65 kDa subunit 5L [K03130]
* Taf5 (107369469): transcription initiation factor TFIID subunit 5 [K03130]
* 107359780: transcription initiation factor TFIID subunit 4 [K03129]
* 107359340: transcription initiation factor TFIID subunit 12 [K03126]
* 107368284: TAF6-like RNA polymerase II p300/CBP-associated factor-associated factor 65 kDa subunit 6L isoform X1 [K03131]
* Taf6 (107370857): transcription initiation factor TFIID subunit 6 [K03131]
* 107361375: transcription initiation factor TFIID subunit 11 [K03135]
* 107361454: transcription initiation factor TFIID subunit 11 [K03135]
* 107363287: transcription initiation factor TFIID subunit 13 [K03127]
* TfIIEalpha (107369956): general transcription factor IIE subunit 1 [K03136]
* TfIIEbeta (107366763): general transcription factor IIE subunit 2 [K03137]
* 107359181: general transcription factor IIF subunit 1 [K03138]
* 107359535: general transcription factor IIF subunit 2 [K03139; EC 5.6.2.-]
* 107359615: general transcription factor IIF subunit 2 [K03139; EC 5.6.2.-]
* Tfb1 (107363658): general transcription factor IIH subunit 1 [K03141]
* Ssl1 (107366119): general transcription factor IIH subunit 2 [K03142]
* Tfb4 (107372136): general transcription factor IIH subunit 3 [K03143]
* mrn (107366933): general transcription factor IIH subunit 4 [K03144]
* hay (107369711): general transcription and DNA repair factor IIH helicase subunit XPB [K10843; EC 5.6.2.4]
* Xpd (107371750): general transcription and DNA repair factor IIH helicase subunit XPD [K10844; EC 5.6.2.3]
* Cdk7 (107367266): cyclin-dependent kinase 7 [K02202; EC 2.7.11.22, 2.7.11.23]
* Mat1 (107367553): CDK-activating kinase assembly factor MAT1 [K10842]
* CycH (107360556): cyclin-H isoform X2 [K06634]
